MapMan bin: Multi-process regulation > G-protein-dependent signalling > heterotrimeric G-protein complex > non-canonical component alpha (XLG)
Species: Trochodendron aralioides
Database: MapMan bin assignment (PLAZA 5.0)
Identifier: 27.9.2.2
Parent bin: Multi-process regulation > G-protein-dependent signalling > heterotrimeric G-protein complex

Genes assigned to this bin (4):
TAR375G0323, TAR381G0074, TAR622G0589, TAR628G0111
